7,8-dihydroneopterin triphosphate biosynthesis in Phycicoccus endophyticus

Class: Cofactor biosynthesis. Proteins placed by automatic annotation (unreviewed entries).

Sub-pathway: 7,8-dihydroneopterin triphosphate from GTP
Step 1 of 1: GTP cyclohydrolase I (EC 3.5.4.16). Genes: folE (H9L10_10945, A0A7G9QZM5)
  GTP + H2O = 7,8-dihydroneopterin 3'-triphosphate + formate + H(+) [RHEA:17473]
